Gut microbiome atlas model msp_1357: Propanoate metabolism
Organism: unclassified Clostridiales (metagenomic species pangenome msp_1357)
6 reactions.
The model file names no subsystems; reactions are grouped by the subsystem or pathway that their identifiers have in BiGG, VMH, KEGG or MetaCyc, so a group may be only a fragment of its pathway.

1. 2-Hydroxybutyrate:NAD+ oxidoreductase (rxn00741), EC 1.1.1.27
   NADH + H+ + 2-Oxobutyrate -> NAD + 2-Hydroxybutyrate  (cytosol)

2. Acetyl-CoA:propanoate CoA-transferase (rxn01056), EC 2.8.3.1
   Propionate + Lactoyl-CoA <-> Propionyl-CoA + L-Lactate  (cytosol)

3. acetyl-CoA:phosphate acetyltransferase (rxn00670), EC 2.3.1.8
   Phosphate + H+ + Propionyl-CoA <-> CoA + Propionyl phosphate  (cytosol)

4. 2-oxobutanoate:ferredoxin 2-oxidoreductase (CoA-propanoylating) (rxn14178), EC 1.2.7.1, 1.2.7.2
   CoA + 2-Oxobutyrate + 2 Oxidizedferredoxin <-> CO2 + 2 H+ + Propionyl-CoA + 2 Reducedferredoxin  (cytosol)

5. Propane-1,2-diol:NAD+ oxidoreductase (rxn01615), EC 1.1.1.77
   NADH + H+ + L-Lactaldehyde -> NAD + 1,2-Propanediol  (cytosol)

6. Propane-1,3-diol:NAD+ 1-oxidoreductase (rxn01710), EC 1.1.1.202
   NADH + H+ + Propanal -> NAD + Optal  (cytosol)